AMP biosynthesis via salvage pathway in Bos indicus x Bos taurus

Class: Purine metabolism. Proteins placed by automatic annotation (unreviewed entries).

Sub-pathway: AMP from adenine
Step 1 of 1: adenine phosphoribosyltransferase (EC 2.4.2.7). Genes: ENSBIXG00000014325.1 (A0A4W2C6R9)
  AMP + diphosphate = 5-phospho-alpha-D-ribose 1-diphosphate + adenine [RHEA:16609]

Sub-pathway: AMP from adenosine
Step 1 of 1: adenosine kinase (EC 2.7.1.20). Genes: ADK (A0A4W2BXW9)
  adenosine + ATP = AMP + ADP + H(+) [RHEA:20824]
